N(7)-methylguanine-tRNA biosynthesis in Halopseudomonas litoralis

Class: tRNA modification. Proteins placed by automatic annotation (unreviewed entries).

Member: tRNA (guanine(46)-N(7))-methyltransferase (EC 2.1.1.33). Genes: trmB (SAMN05216198_3626, A0A1H1XHP5)
  guanosine(46) in tRNA + S-adenosyl-L-methionine = N(7)-methylguanosine(46) in tRNA + S-adenosyl-L-homocysteine [RHEA:42708]
